# Phytohormone action > abscisic acid > perception and signalling > receptor activities > cytoplasm-localized receptor complex > receptor component PYL/RCAR

Organism: Medicago truncatula
Source: MapMan bin assignment (PLAZA 5.0)

Genes assigned to this bin (9):
- Medtr1g016480
- Medtr1g028380
- Medtr3g071740
- Medtr3g090980
- Medtr4g014460
- Medtr5g030500
- Medtr5g083270
- Medtr7g070050
- Medtr8g027805

Identifier: 11.1.2.1.1.1
Parent bin: Phytohormone action > abscisic acid > perception and signalling > receptor activities > cytoplasm-localized receptor complex
